Squalene and cholesterol synthesis in Enterococcus pallens ATCC BAA 351
Subsystem of AGORA2 Enterococcus pallens ATCC BAA 351, a genome-scale metabolic model of Enterococcus pallens ATCC BAA 351, version 2.01. It holds 5 reactions and 5 genes.

- CoA + H+ + Hydroxymethylglutaryl-CoA ⇌ Acetoacetyl-CoA + Acetyl-CoA + H2O in the cytosol. Hydroxymethylglutaryl CoA synthase (EC 2.3.3.10), encoded by I588_RS24950.
- ATP + (R)-mevalonate → (R)-5-phosphonatomevalonate(3-) + ADP + H+ in the cytosol. Mevalonate Kinase (ATP) Cytosol, encoded by I588_RS10225.
- (R)-5-phosphonatomevalonate(3-) + ATP → (R)-5-Diphosphomevalonate + ADP in the cytosol. Phosphomevalonate Kinase, Cytosol, encoded by I588_RS10235.
- (R)-5-Diphosphomevalonate + ATP → ADP + CO2 + Isopentenyl diphosphate + phosphate in the cytosol. Diphosphomevalonate Decarboxylase, Cytosol, encoded by I588_RS10230.
- Isopentenyl diphosphate ⇌ Dimethylallyl diphosphate in the cytosol. Isopentenyl-Diphosphate D-Isomerase (EC 5.3.3.2), encoded by I588_RS10240.

Genes: I588_RS10230, I588_RS24950, I588_RS10240, I588_RS10225, I588_RS10235